L-methionine biosynthesis via de novo pathway in Nitrosovibrio tenuis

Class: Amino-acid biosynthesis. Proteins placed by automatic annotation (unreviewed entries).

Sub-pathway: L-homoserine from L-aspartate
Step 1 of 3: aspartate kinase (EC 2.7.2.4). Genes: SAMN05216387_1105 (A0A1H7PTJ9)
  L-aspartate + ATP = 4-phospho-L-aspartate + ADP [RHEA:23776]
Step 2 of 3: aspartate-semialdehyde dehydrogenase (EC 1.2.1.11). Genes: asd (SAMN05216387_105170, A0A1H7MQG6)
  L-aspartate 4-semialdehyde + phosphate + NADP(+) = 4-phospho-L-aspartate + NADPH + H(+) [RHEA:24284]

Sub-pathway: O-succinyl-L-homoserine from L-homoserine
Step 1 of 1: homoserine O-succinyltransferase (EC 2.3.1.46). Genes: metXS (SAMN05216387_11743, A0A1H7RHY0)
  L-homoserine + succinyl-CoA = O-succinyl-L-homoserine + CoA [RHEA:22008]

Sub-pathway: L-homocysteine from O-succinyl-L-homoserine
Step 1 of 1. Genes: metZ (SAMN05216387_105158, A0A1H7MNT3)
  O-succinyl-L-homoserine + hydrogen sulfide = L-homocysteine + succinate [RHEA:27826]

Sub-pathway: L-methionine from L-homocysteine (MetE route)
Step 1 of 1: 5-methyltetrahydropteroyltriglutamate--homocysteine S-methyltransferase (EC 2.1.1.14). Genes: metE (SAMN05216387_11523, A0A1H7R5Y0)
  5-methyltetrahydropteroyltri-L-glutamate + L-homocysteine = tetrahydropteroyltri-L-glutamate + L-methionine [RHEA:21196]

Sub-pathway: L-methionine from L-homocysteine (MetH route)
Step 1 of 1: methionine synthase (EC 2.1.1.13). Genes: SAMN05216387_10862 (A0A1H7P593)
  (6S)-5-methyl-5,6,7,8-tetrahydrofolate + L-homocysteine = (6S)-5,6,7,8-tetrahydrofolate + L-methionine [RHEA:11172]

Not placed at a step:
Other members. Genes: SAMN05216387_10736 (A0A1H7NIW1)
